One subsystem of AGORA2 Enterococcus dispar ATCC 51266, a genome-scale metabolic model of Enterococcus dispar ATCC 51266, version 2.01: 4 reactions and 9 genes.

1. Oxaloacetate Decarboxylase, EC 1.1.1.38, 1.1.1.40, 4.1.1.-, 4.1.1.3
   H+ + Oxaloacetate => CO2 + Pyruvate  (cytosol)
   Genes: (g.29867.CDS.1009 or g.29867.CDS.1720) or (g.29867.CDS.1243 or g.29867.CDS.1756) or (g.29867.CDS.336 or g.29867.CDS.1165) or g.29867.CDS.1730
   KEGG R00219; MetaNetX MNXR102097

2. ATP:(R)-Glycerate 3-Phosphotransferase Ec:2.7.1.31
   ATP + D-glycerate => 3-Phospho-D-glycerate + ADP + H+  (cytosol)
   Genes: g.29867.CDS.1846
   MetaNetX MNXR2756

3. Isocitrate:NADP+ Oxidoreductase (Decarboxylating) Ec:1.1.1.42
   Isocitrate + NADP+ <=> oxalatosuccinate(3-) + H+ + NADPH  (cytosol)
   Genes: g.29867.CDS.2307
   KEGG R01899; MetaNetX MNXR105340

4. Oxalosuccinate:NADP+ Oxidoreductase (Decarboxylating) Ec:1.1.1.42
   oxalatosuccinate(3-) + H+ => 2-Oxoglutarate + CO2  (cytosol)
   Genes: g.29867.CDS.2307
   KEGG R00268; MetaNetX MNXR105305

Genes: g.29867.CDS.1009, g.29867.CDS.1720, g.29867.CDS.1243, g.29867.CDS.1756, g.29867.CDS.336, g.29867.CDS.1165, g.29867.CDS.1730, g.29867.CDS.2307, g.29867.CDS.1846

Subsystem: Unassigned